Vesicle trafficking > multi-pathway trafficking regulation > vesicle tethering > TRAPP-II complex-specific components > component TRS120/VAN4
Manihot esculenta, MapMan bin assignment (MapMan store resource 540)

Identifier: 22.5.2.6.1
Parent bin: Vesicle trafficking > multi-pathway trafficking regulation > vesicle tethering > TRAPP-II complex-specific components

Genes assigned to this bin (2):
- LOC110603908 (trafficking protein particle complex II-specific subunit 120 homolog)
- LOC110611302 (trafficking protein particle complex II-specific subunit 120 homolog)
